Ribosome 30S subunit in Fretibacterium fastidiosum SGP1

Genome GCF_000210715.1 (Synergistota); 21 of 21 orthologous groups present.

- RpsA, Ribosomal protein S1 (COG0539): SY1_RS03835 (WP_208873970.1, 495 aa)
- RpsB, Ribosomal protein S2 (COG0052): SY1_RS03705 (WP_208872736.1, 265 aa)
- RpsC, Ribosomal protein S3 (COG0092): SY1_RS04425 (WP_208872829.1, 226 aa)
- RpsD, Ribosomal protein S4 or related protein (COG0522): SY1_RS10665 (WP_015557023.1, 198 aa)
- RpsE, Ribosomal protein S5 (COG0098): SY1_RS04370 (WP_015556305.1, 173 aa)
- RpsF, Ribosomal protein S6 (COG0360): SY1_RS11345 (WP_279369737.1, 112 aa)
- RpsG, Ribosomal protein S7 (COG0049): SY1_RS04475 (WP_208872836.1, 156 aa)
- RpsH, Ribosomal protein S8 (COG0096): SY1_RS04385 (WP_015556306.1, 134 aa)
- RpsI, Ribosomal protein S9 (COG0103): SY1_RS09075 (WP_015556843.1, 130 aa)
- RpsJ, Ribosomal protein S10 (COG0051): SY1_RS04460 (WP_208872833.1, 101 aa)
- RpsK, Ribosomal protein S11 (COG0100): SY1_RS04320 (WP_208872817.1, 131 aa)
- RpsL, Ribosomal protein S12 (COG0048): SY1_RS04480 (WP_208872839.1, 125 aa)
- RpsM, Ribosomal protein S13 (COG0099): SY1_RS04325 (WP_015556298.1, 125 aa)
- RpsN, Ribosomal protein S14 (COG0199): SY1_RS04390 (WP_015556307.1, 61 aa)
- RpsO, Ribosomal protein S15P/S13E (COG0184): SY1_RS07055 (WP_015556618.1, 88 aa)
- RpsP, Ribosomal protein S16 (COG0228): SY1_RS06480 (WP_015556552.1, 89 aa)
- RpsQ, Ribosomal protein S17 (COG0186): SY1_RS04410 (WP_015556311.1, 100 aa)
- RpsR, Ribosomal protein S18 (COG0238): SY1_RS11335 (WP_015557100.1, 92 aa)
- RpsS, Ribosomal protein S19 (COG0185): SY1_RS04435 (WP_208872831.1, 94 aa)
- RpsT, Ribosomal protein S20 (COG0268): SY1_RS03600 (WP_015556214.1, 91 aa)
- RpsU, Ribosomal protein S21 (COG0828): SY1_RS02685 (WP_015556099.1, 65 aa)
